Organism: Tarenaya hassleriana
Source: MapMan bin assignment (PLAZA 5.0)

Genes assigned to this bin (16):
THA.LOC104799436, THA.LOC104806557, THA.LOC104806877, THA.LOC104809028, THA.LOC104810315, THA.LOC104811712, THA.LOC104814011, THA.LOC104814272, THA.LOC104814453, THA.LOC104814882, THA.LOC104816149, THA.LOC104817732, THA.LOC104823336, THA.LOC104824283, THA.LOC104824376, THA.LOC104826516

MapMan bin: Protein homeostasis > ubiquitin-proteasome system > ubiquitin-fold protein conjugation > ubiquitin conjugation (ubiquitylation) > ubiquitin-ligase E3 activities > RING-domain E3 ligase activities > RING-H2-class ligase activities > BTL-subclass ligase
Identifier: 19.2.2.1.4.3.3.2
Parent bin: Protein homeostasis > ubiquitin-proteasome system > ubiquitin-fold protein conjugation > ubiquitin conjugation (ubiquitylation) > ubiquitin-ligase E3 activities > RING-domain E3 ligase activities > RING-H2-class ligase activities
